Nutrient uptake > nitrogen assimilation > ammonium assimilation > glutamate synthase activities > Fd-dependent glutamate synthase (Fd-GOGAT)
Oryza alta, MapMan bin assignment (PLAZA 5.0)

Identifier: 25.1.4.2.1
Parent bin: Nutrient uptake > nitrogen assimilation > ammonium assimilation > glutamate synthase activities

Genes assigned to this bin (2):
- GWHGAZTO045417
- GWHGAZTO092900
